Organism: Cyclobacterium marinum DSM 745, genome GCF_000222485.1 (Bacteroidota); 5 of 5 orthologous groups of one pathway present.

- GcvP1, Glycine cleavage system protein P (pyridoxal-binding), N-terminal domain (COG0403; EC 1.4.4.2): CYCMA_RS05110 (WP_041934567.1, 960 aa)
- GcvP2, Glycine cleavage system protein P (pyridoxal-binding), C-terminal domain (COG1003; EC 1.4.4.2): CYCMA_RS05110 (WP_041934567.1, 960 aa)
- GcvT, Glycine cleavage system protein T (aminomethyltransferase) (COG0404; EC 2.1.2.10): CYCMA_RS13750 (WP_014020808.1, 363 aa)
- GcvH, Glycine cleavage system protein H (lipoate-binding) (COG0509): CYCMA_RS02275 (WP_014018536.1, 125 aa)
- Lpd, Dihydrolipoyl dehydrogenase (COG1249; EC 1.8.1.4): CYCMA_RS06215 (WP_014019329.1, 460 aa), CYCMA_RS12360 (WP_014020534.1, 465 aa), CYCMA_RS15840 (WP_014021223.1, 465 aa), CYCMA_RS22370 (WP_014022505.1, 448 aa), CYCMA_RS22375 (WP_014022506.1, 550 aa)

Pathway or system: Glycine cleavage.
